Organism: Seonamhaeicola marinus. Proteins placed by automatic annotation (unreviewed entries).

Member: ribonucleoside-diphosphate reductase (EC 1.17.4.1). Genes: FUA24_14170 (A0A5D0HT57)
  a 2'-deoxyribonucleoside 5'-diphosphate + [thioredoxin]-disulfide + H2O = a ribonucleoside 5'-diphosphate + [thioredoxin]-dithiol [RHEA:23252]
Other members. Genes: FUA24_14165 (A0A5D0HSZ9)

Pathway: DNA replication (genetic information processing) in Seonamhaeicola marinus.
